L-phenylalanine degradation in Paraburkholderia ginsengisoli

Class: Amino-acid degradation. Proteins placed by automatic annotation (unreviewed entries).

Sub-pathway: acetoacetate and fumarate from L-phenylalanine
Step 1 of 6: phenylalanine 4-monooxygenase (EC 1.14.16.1). Genes: I6I06_11635 (A0A7T4N0E1)
  (6R)-L-erythro-5,6,7,8-tetrahydrobiopterin + L-phenylalanine + O2 = (4aS,6R)-4a-hydroxy-L-erythro-5,6,7,8-tetrahydrobiopterin + L-tyrosine [RHEA:20273]
Step 4 of 6: homogentisate 1,2-dioxygenase (EC 1.13.11.5). Genes: hmgA (I6I06_08845, A0A7T4T9Y6)
  homogentisate + O2 = 4-maleylacetoacetate + H(+) [RHEA:15449]

Not placed at a step:
Other members. Genes: fahA (I6I06_08840, A0A7T4T7I5)
